IMP biosynthesis via de novo pathway in Clonorchis sinensis

Class: Purine metabolism. Proteins placed by automatic annotation (unreviewed entries).

Sub-pathway: 5-amino-1-(5-phospho-D-ribosyl)imidazole-4-carboxamide from 5-amino-1-(5-phospho-D-ribosyl)imidazole-4-carboxylate
Step 2 of 2: adenylosuccinate lyase (EC 4.3.2.2). Genes: CLF_108542 (H2KUC2)
  N(6)-(1,2-dicarboxyethyl)-AMP = fumarate + AMP [RHEA:16853]
  (2S)-2-[5-amino-1-(5-phospho-beta-D-ribosyl)imidazole-4-carboxamido]succinate = 5-amino-1-(5-phospho-beta-D-ribosyl)imidazole-4-carboxamide + fumarate [RHEA:23920]
